Organism: Rhodanobacter denitrificans 2APBS1, genome GCF_000230695.2 (Gammaproteobacteria); 11 of 12 orthologous groups of one pathway present.

- ModA, ABC-type molybdate transport system, periplasmic component (COG0725): R2APBS1_RS14025 (WP_231378400.1, 258 aa)
- ModB, ABC-type molybdate transport system, permease component (COG4149): R2APBS1_RS14030 (WP_007507564.1, 224 aa)
- ModC, ABC-type molybdate transport system, ATPase component (COG4148): R2APBS1_RS14035 (WP_007507563.1, 357 aa)
- MoaA, GTP 3',8-cyclase MoaA (COG2896; EC 4.1.99.22): R2APBS1_RS14110 (WP_015448441.1, 326 aa)
  GTP + AH2 + S-adenosyl-L-methionine = (8S)-3',8-cyclo-7,8-dihydroguanosine 5'-triphosphate + 5'-deoxyadenosine + L-methionine + A + H(+)
- MoaC, Molybdenum cofactor biosynthesis enzyme MoaC (COG0315; EC 4.6.1.17): R2APBS1_RS14105 (WP_015448440.1, 335 aa)
  (8S)-3',8-cyclo-7,8-dihydroguanosine 5'-triphosphate = cyclic pyranopterin phosphate + diphosphate
- MoaE, Molybdopterin synthase catalytic subunit MoaE (COG0314; EC 2.8.1.12): R2APBS1_RS14090 (WP_015448437.1, 166 aa)
  2 [molybdopterin-synthase sulfur-carrier protein]-C-terminal-Gly-aminoethanethioate + cyclic pyranopterin phosphate + H2O = molybdopterin + 2 [molybdopterin-synthase sulfur-carrier protein]-C-terminal Gly-Gly + 2 H(+)
- MoaD, Molybdopterin synthase sulfur carrier subunit MoaD (COG1977; EC 2.8.1.12): R2APBS1_RS14095 (WP_015448438.1, 86 aa)
  2 [molybdopterin-synthase sulfur-carrier protein]-C-terminal-Gly-aminoethanethioate + cyclic pyranopterin phosphate + H2O = molybdopterin + 2 [molybdopterin-synthase sulfur-carrier protein]-C-terminal Gly-Gly + 2 H(+)
- MobA, Molybdopterin-guanine dinucleotide biosynthesis protein A (COG0746; EC 2.7.7.77): R2APBS1_RS14085 (WP_015448436.1, 194 aa)
  Mo-molybdopterin + GTP + H(+) = Mo-molybdopterin guanine dinucleotide + diphosphate
- ThiF, Molybdopterin biosynthesis adenylyltransferase (COG0476; EC 2.7.7.80): R2APBS1_RS08340 (WP_015447589.1, 517 aa), R2APBS1_RS09415 (WP_015447774.1, 252 aa), R2APBS1_RS14120 (WP_015448443.1, 392 aa)
  [molybdopterin-synthase sulfur-carrier protein]-C-terminal Gly-Gly + ATP + H(+) = [molybdopterin-synthase sulfur-carrier protein]-C-terminal Gly-Gly-AMP + diphosphate
- MoeA, Molybdopterin Mo-transferase (COG0303; EC 2.10.1.1): R2APBS1_RS14100 (WP_015448439.1, 417 aa)
  adenylyl-molybdopterin + molybdate = Mo-molybdopterin + AMP + H(+)
- MoaB, Molybdopterin adenylyltransferase MoaB/MogA (COG0521; EC 2.7.7.75): R2APBS1_RS14105 (WP_015448440.1, 335 aa)
  molybdopterin + ATP + H(+) = adenylyl-molybdopterin + diphosphate
Not found in this genome: MobB (COG1763)

Pathway or system: Molybdopterin biosynthesis.
